A KEGG organism pathway
Organism: Candidatus Fermentithermobacillus carboniphilus (Prokaryotes > Bacteria > other Bacillota > Fermentithermobacillus)
Genes are placed on KEGG's reference pathway by orthology. The organism may not use every step.
Only part of this genome's gene assignments is listed here.

Reactions
(1R,6R)-6-Hydroxy-2-succinylcyclohexa-2,4-diene-1-carboxylate => 2-Succinylbenzoate. 2-Succinylbenzoate + H2O <=> (1R,6R)-6-Hydroxy-2-succinylcyclohexa-2,4-diene-1-carboxylate (R04031, EC 4.2.1.113). Catalysed by o-succinylbenzoate synthase: menC (IMF26_03730).

The pathway described above: Ubiquinone and other terpenoid-quinone biosynthesis - Candidatus Fermentithermobacillus carboniphilus
KEGG pathway fcz00130
Class: Metabolism > Metabolism of cofactors and vitamins
